(R)-pantothenate biosynthesis in Streptomyces inhibens

Class: Cofactor biosynthesis. Proteins placed by automatic annotation (unreviewed entries).

Sub-pathway: (R)-pantoate from 3-methyl-2-oxobutanoate
Step 1 of 2: 3-methyl-2-oxobutanoate hydroxymethyltransferase (EC 2.1.2.11). Genes: panB (DY245_28800, A0A371PX72)
  (6R)-5,10-methylene-5,6,7,8-tetrahydrofolate + 3-methyl-2-oxobutanoate + H2O = 2-dehydropantoate + (6S)-5,6,7,8-tetrahydrofolate [RHEA:11824]
Step 2 of 2: 2-dehydropantoate 2-reductase (EC 1.1.1.169). Genes: DY245_36950 (A0A371PT44)
  (R)-pantoate + NADP(+) = 2-dehydropantoate + NADPH + H(+) [RHEA:16233]

Sub-pathway: beta-alanine from L-aspartate
Step 1 of 1: aspartate 1-decarboxylase (EC 4.1.1.11). Genes: panD (DY245_33230, A0A371PV02)
  L-aspartate + H(+) = beta-alanine + CO2 [RHEA:19497]

Sub-pathway: (R)-pantothenate from (R)-pantoate and beta-alanine
Step 1 of 1: pantoate--beta-alanine ligase (AMP-forming) (EC 6.3.2.1). Genes: DY245_18980 (A0A371Q2G6)
  (R)-pantoate + beta-alanine + ATP = (R)-pantothenate + AMP + diphosphate + H(+) [RHEA:10912]
